Lyl1
Organism: Mus musculus (translated from human by orthology)
Identifier: P27792
Protein name: Protein lyl-1

Regulation collected from pathway and interaction resources:
- Mapk3 (Mitogen-activated protein kinase 3) acts on Lyl1 [PhosphoSite, iPTMnet; PMID 20844761]
- Signalling regulators without a cited paper, each acts on Lyl1: Mapk1 [PhosphoSite, iPTMnet]
- Creb1 (Cyclic AMP-responsive element-binding protein 1) induces transcription of Lyl1 [TRRUST, DoRothEA confidence D; PMID 23000483]
- Gata2 (Endothelial transcription factor GATA-2) induces transcription of Lyl1 [ARACNe-GTEx, DoRothEA-A, ENCODE-proximal, ORegAnno, PAZAR, DoRothEA confidence A; PMID 22951020]
- Hoxa1 induces transcription of Lyl1 [TRRUST, DoRothEA confidence D; PMID 19608273]
- Hoxa10 (Homeobox protein Hox-A10) induces transcription of Lyl1 [TRRUST, DoRothEA confidence D; PMID 19608273]
- Lmo2 (Rhombotin-2) induces transcription of Lyl1 [TRRUST; PMID 19608273]
- Nkx2-5 (Homeobox protein Nkx-2.5) induces transcription of Lyl1 [HOCOMOCO, SIGNOR, TRRUST, DoRothEA confidence C; PMID 19608273]
- Phosphorylation at Ser36 by Mapk3 [PhosphoSite]; Mapk1 [PhosphoSite]
- Binding partners, no direction known: Nfkb1 [HPRD, Lit-BM-17; PMID 10023675]